Complex: Predicted complex ATMIN-BLTP3B-DYNLL1-FAM117B and others
Organism: Homo sapiens
Complex Portal accession: CPX-13826

Components:
- BLTP3B (Bridge-like lipid transfer protein family member 3B, UniProt A0JNW5)
- ATMIN (ATM interactor, UniProt O43313)
- DYNLL1 (Dynein light chain 1, cytoplasmic, UniProt P63167)
- KANK1 (KN motif and ankyrin repeat domain-containing protein 1, UniProt Q14678)
- FAM117B (Protein FAM117B, UniProt Q6P1L5)
- ZNF710 (Zinc finger protein 710, UniProt Q8N1W2)
- ZNF608 (Zinc finger protein 608, UniProt Q9ULD9)

hu.MAP: huMAP3_08536.1
Evidence: machine learning method evidence used in automatic assertion (ECO:0008004)